Toluene degradation - Nissabacter sp. SGAir0207
KEGG pathway nig00623
Organism: Nissabacter sp. SGAir0207 (Prokaryotes > Bacteria > Enterobacteria > Nissabacter)
Genes are placed on KEGG's reference pathway by orthology. The organism may not use every step.
Class: Metabolism > Xenobiotics biodegradation and metabolism

## Reactions
- 4-Methylcatechol => 3-Methyl-cis,cis-hexadienedioate. 4-Methylcatechol + Oxygen <=> 3-Methyl-cis,cis-hexadienedioate (R05299, EC 1.13.11.1). Catalysed by catechol 1,2-dioxygenase: catA (C1N62_19465).
- 3-Methyl-cis,cis-hexadienedioate => 4-Methylmuconolactone. 4-Methylmuconolactone <=> 3-Methyl-cis,cis-hexadienedioate (R05300, EC 5.5.1.1). Catalysed by muconate cycloisomerase: C1N62_19475.
- 3-Methyl-cis,cis-hexadienedioate <=> 3-Methylmuconolactone (R09229, EC 5.5.1.1). Catalysed by muconate cycloisomerase: C1N62_19475.
- 3-Chloro-2-methyldienelactone => 3-Chloro-2-methylmaleylacetate. 3-Chloro-2-methyldienelactone + H2O <=> 3-Chloro-2-methylmaleylacetate (R09220, EC 3.1.1.45). Catalysed by carboxymethylenebutenolidase: C1N62_16240.
- 2-Chloro-5-methyl-cis-dienelactone => 2-Chloro-5-methylmaleylacetate. 2-Chloro-5-methyl-cis-dienelactone + H2O <=> 2-Chloro-5-methylmaleylacetate (R09222, EC 3.1.1.45). Catalysed by carboxymethylenebutenolidase: C1N62_16240.
